Organism: Vanilla planifolia
Source: MapMan bin assignment (PLAZA 5.0)

Genes assigned to this bin (2):
- HPP92_011116
- HPP92_011121

MapMan bin: Protein biosynthesis > organelle machinery > mitochondrial ribosome > large ribosomal subunit proteome > component mtRPL28
Identifier: 17.7.1.1.25
Parent bin: Protein biosynthesis > organelle machinery > mitochondrial ribosome > large ribosomal subunit proteome
